Protein homeostasis > ubiquitin-proteasome system > ubiquitin-fold protein conjugation > Cullin-based ubiquitylation complexes > CUL3-BTB E3 ubiquitin ligase complexes
Aquilegia oxysepala, MapMan bin assignment (PLAZA 5.0)

Identifier: 19.2.2.8.2
Parent bin: Protein homeostasis > ubiquitin-proteasome system > ubiquitin-fold protein conjugation > Cullin-based ubiquitylation complexes
Child terms with annotated genes: Protein homeostasis > ubiquitin-proteasome system > ubiquitin-fold protein conjugation > Cullin-based ubiquitylation complexes > CUL3-BTB E3 ubiquitin ligase complexes > scaffold component CUL3 (2); Protein homeostasis > ubiquitin-proteasome system > ubiquitin-fold protein conjugation > Cullin-based ubiquitylation complexes > CUL3-BTB E3 ubiquitin ligase complexes > BTB/POZ substrate adaptor activities (24)

Protein homeostasis > ubiquitin-proteasome system > ubiquitin-fold protein conjugation > Cullin-based ubiquitylation complexes > CUL3-BTB E3 ubiquitin ligase complexes > scaffold component CUL3 (2):
Aqoxy3G00679, Aqoxy3G03356

Protein homeostasis > ubiquitin-proteasome system > ubiquitin-fold protein conjugation > Cullin-based ubiquitylation complexes > CUL3-BTB E3 ubiquitin ligase complexes > BTB/POZ substrate adaptor activities (24):
Aqoxy1G02820, Aqoxy6G02698, Aqoxy3G01364, Aqoxy5G04033, Aqoxy5G01598, Aqoxy6G01465, Aqoxy1G00520, Aqoxy3G04247, Aqoxy2G03883, Aqoxy7G00182, Aqoxy2G01352, Aqoxy6G02661, Aqoxy117s002, Aqoxy5G00540, Aqoxy6G02658, Aqoxy2G03064, Aqoxy6G00231, Aqoxy7G03398, Aqoxy5G03636, Aqoxy3G01750, Aqoxy4G02151, Aqoxy6G02721, Aqoxy1G00843, Aqoxy3G00658
